Gibberellin signaling

Organism: Quercus lobata
Source: Plant Reactome R-QLO-5679411; GO: gibberellin mediated signaling pathway (GO:0010476)

Inferred computationally, by protein orthology, from the curated rice pathway; names of forms and residue numbers follow that pathway's proteins.

Part of: Hormone signaling, transport, and metabolism

Steps (the source gives no order; links and order are inferred where one step's product is used by another):

Step 1. GID1 binds GA4
Inputs: GA4 [cytosol] + Homologues of GID1 (LOC_Os05g33730) [cytosol]
Outputs: GA-GID1 complex [nucleoplasm]
Where:
  GA4 = gibberellin A4
  Homologues of GID1 (LOC_Os05g33730) = any of LOC115971792, LOC115981659, LOC115981594
  GA-GID1 complex = complex of GA4, Homologues of GID1 (LOC_Os05g33730)
Next: step 3, step 2

Step 2. Transport of GA-GID1 complex to nucleus
Inputs: GA-GID1 complex
Outputs: GA-GID1 complex
Compartment: nucleoplasm
Next: step 3

Step 3. GA-GID1 complex binds SLR1/DELLA like
Inputs: GA-GID1 complex + LOC115981549
Outputs: GID1-GA-DELLA complex
Compartment: nucleoplasm
Where:
  GID1-GA-DELLA complex = complex of GA-GID1 complex, LOC115981549

Step 4. GID1-GA-DELLA/SLR1/GID2 polyubiquitination and degradation
Inputs: GID1-GA-DELLA/SLR1/ GID2 [nucleoplasm]
Outputs: polyubquitination and proteosomal degradation of DELLA/SLR1
Where:
  GID1-GA-DELLA/SLR1/ GID2 = complex of GID1-GA-DELLA complex, Ghost homologue of GID 2 (LOC_Os02g36974)

Step 5. IDD-like-regulated transcription
Inputs: IDD like
Outputs: IDD induced transcription
Compartment: nucleoplasm
Positive regulators: LOC115981549
Where:
  IDD like = any of IDD11, LOC115974297, LOC115970224, Homologues of IDD like (LOC_Os04g47860), Homologues of IDD like (LOC_Os08g36390)
  Homologues of IDD like (LOC_Os04g47860) = any of QL03p041116, QL03p041156, QL04p080275
  Homologues of IDD like (LOC_Os08g36390) = any of LOC115982342, LOC115965671

Step 6. PIF-like-regulated transcription
Inputs: LOC115987483
Outputs: PIF regulated transcription
Compartment: nucleoplasm

Step 7. BZR/BES-regulated transcription
Inputs: BZR/BES
Outputs: BZR regulated transcription
Compartment: nucleoplasm
Inhibitors (-): LOC115981549
Where:
  BZR/BES = any of Homologues of BES like (LOC_Os07g39220), QL05p050238
  Homologues of BES like (LOC_Os07g39220) = any of LOC115974287, LOC115995264

Genes (16): IDD11, LOC115965671, LOC115970224, LOC115971792, LOC115974287, LOC115974297, LOC115981549, LOC115981594, LOC115981659, LOC115982342, LOC115987483, LOC115995264, QL03p041116, QL03p041156, QL04p080275, QL05p050238